Viral life cycle - HIV-1 - Isoalcanivorax pacificus
KEGG pathway apac03250
Organism: Isoalcanivorax pacificus (Prokaryotes > Bacteria > other Gammaproteobacteria > Isoalcanivorax)
Genes are placed on KEGG's reference pathway by orthology. The organism may not use every step.
Class: Genetic Information Processing > Information processing in viruses

## Genes
- S7S_09910: cyclophilin type peptidyl-prolyl cis-trans isomerase [K03767; EC 5.2.1.8]
